Organism: Ostreococcus lucimarinus. PlantSEED functional roles with their genes and reactions; genes were assigned by protein similarity to curated Arabidopsis enzymes.

Diacylglycerol cholinephosphotransferase (EC 2.7.8.2)
  genes: 8198, 93031
  CDPcholine + 1,2-Diacyl-sn-glycerol <=> CMP + H+ + Lecithin

PlantSEED subsystem: Choline biosynthesis.
Class: Lipids
MetaCyc pathways covered: choline biosynthesis I; choline biosynthesis II; choline biosynthesis III